Organism: Aegilops tauschii
Source: MapMan bin assignment (PLAZA 5.0)

Genes assigned to this bin (1):
- AET6Gv21003500

MapMan bin: Vesicle trafficking > post-Golgi trafficking > clathrin coated vesicle (CCV) machinery > AP-5 cargo adaptor complex > large subunit beta (AP5B)
Identifier: 22.3.1.6.2
Parent bin: Vesicle trafficking > post-Golgi trafficking > clathrin coated vesicle (CCV) machinery > AP-5 cargo adaptor complex
